Organism: Homo sapiens
Evidence: text mining, prediction, high-throughput screens or automatic expansion of pathway diagrams; not curated as such by hand

Text-mined or predicted regulation:
1. CREM (cAMP-responsive element modulator) represses transcription of [this gene product] [ExTRI, GEREDB; PMID 20228061]
2. ESR1 (Estrogen receptor) induces transcription of [this gene product] [GEREDB; PMID 15870697]
3. PGR (Progesterone receptor) induces transcription of [this gene product] [GEREDB; PMID 20702525]
4. RARB (Retinoic acid receptor beta) induces transcription of [this gene product] [ExTRI, RegNetwork, TRED, DoRothEA confidence D; PMID 7628539]
5. RARG (Retinoic acid receptor gamma) induces transcription of [this gene product] [ARACNe-GTEx, ExTRI, RegNetwork, TRED, DoRothEA confidence D; PMID 23264745]
6. Transcription factors without a cited paper, each regulates transcription of [this gene product]: AR [RegNetwork, TRED, DoRothEA confidence D]; CTCF [HOCOMOCO, JASPAR, PAZAR, DoRothEA confidence C]; EP300 [ENCODE-proximal]; ETS1, FOS, FOXP1, GATA3, HNF4A, ZNF263 [PAZAR, DoRothEA confidence D]

Target: CRABP2
Identifier: P29373
Protein name: Cellular retinoic acid-binding protein 2